D-glycero-D-manno-heptose 7-phosphate biosynthesis in Ketobacter alkanivorans

Class: Carbohydrate biosynthesis. Proteins placed by automatic annotation (unreviewed entries).

Sub-pathway: D-glycero-alpha-D-manno-heptose 7-phosphate and D-glycero-beta-D-manno-heptose 7-phosphate from sedoheptulose 7-phosphate
Step 1 of 1: D-sedoheptulose-7-phosphate isomerase (EC 5.3.1.28). Genes: gmhA (Kalk_17350, A0A2K9LP69)
  2 D-sedoheptulose 7-phosphate = D-glycero-alpha-D-manno-heptose 7-phosphate + D-glycero-beta-D-manno-heptose 7-phosphate [RHEA:27489]
